Pathway: Hormone signaling - Tupaia chinensis (Chinese tree shrew)
KEGG pathway tup04081
Organism: Tupaia chinensis (Chinese tree shrew) (Eukaryotes > Animals > Mammals > Scandentia)
Projected from a reference pathway through KEGG orthologs, so not all of it need apply to this organism.
Class: Environmental Information Processing > Signaling molecules and interaction

Interactions and regulation (reference wiring, genes placed by orthology)
- Key: -> activation, -| inhibition, => induced expression, =| repressed expression, --- binding, -+- dissociation, ..> indirect effect, -/- lost interaction, ... state change.
- TRH -> TRHR/102501325 [TRHR]
- TRHR/102501325 [TRHR] -> GNAQ group (GNAQ, GNA11, GNA14, GNA15, GNB1, GNB2, GNB3, GNB5, GNG2, GNG3, GNG4, GNG7, GNG8, GNG11, GNG12, GNG13, GNGT1, GNGT2, 102467951 [GNG5])
- GNAQ group -> PLCB3 group (PLCB3, PLCB4, PLCB1, PLCB2)
- NPPA -> NPR1; NPR3
- NPR1 -> 3',5'-Cyclic GMP
- 3',5'-Cyclic GMP -> PRKG2
- NPR3 -> GNAI2 group (GNAI2, GNAI3, GNAI1, GNAO1, GNB1, GNB2, GNB3, GNB5, GNG2, GNG3, GNG4, GNG7, GNG8, GNG11, GNG12, GNG13, GNGT1, GNGT2, 102467951 [GNG5])
- GNAI2 group -| ADCY1 group (ADCY1, ADCY2, ADCY3, ADCY4, ADCY5, ADCY6, ADCY7, ADCY8, ADCY9)
- ADCY1 group -> 3',5'-Cyclic AMP
- 3',5'-Cyclic AMP -> PRKACA/PRKACB
- Urodilatin -> NPR3; NPR1
- GHRH -> GHRHR
- GHRHR -> GNAS group (GNAS, GNB1, GNB2, GNB3, GNB5, GNG2, GNG3, GNG4, GNG7, GNG8, GNG11, GNG12, GNG13, GNGT1, GNGT2, 102501321 [GNAS], 102467951 [GNG5])
- GNAS group -> ADCY1 group
- SST -> SSTR1 group (SSTR1, SSTR2, SSTR3, SSTR4, SSTR5)
- SSTR1 group -> GNAI2 group
- GNRH1/GNRH2 -> GNRHR/102498810 [GNRHR]
- GNRHR/102498810 [GNRHR] -> GNAQ group; GNAS group
- CRH group (CRH, UCN, UCN3, UCN2, 102480613 [UCN2_3]) -> CRHR1/CRHR2
- CRHR1/CRHR2 -> GNAQ group; GNAI2 group; GNAS group
- NPPB -> NPR1; NPR3
- NPPC -> NPR2; NPR3
- NPR2 -> 3',5'-Cyclic GMP
- L-Noradrenaline/L-Adrenaline -> ADRA1A/ADRA1B/ADRA1D; ADRA2A/ADRA2B/ADRA2C; ADRB1/ADRB2
- ADRB1/ADRB2 -> GNAS group; GNAI2 group
- ADRA2A/ADRA2B/ADRA2C -> GNAI2 group
- ADRA1A/ADRA1B/ADRA1D -> GNAQ group
- HCRT -> HCRTR1/HCRTR2
- HCRTR1/HCRTR2 -> GNAQ group; GNAS group
- PRLHR -> GNAQ group; GNAI2 group
- AGT -> AGTR1; AGTR2
- AGTR2 -> GNAI2 group
- GNAI2 group -> NOS1
- AGTR1 -> GNAQ group
- HAMP -| SLC40A1/102490568 [SLC40A1]
- Dopamine -> DRD1/DRD5; DRD2/DRD3; the complex of DRD1 + DRD2
- DRD2/DRD3 -> GNAI2 group
- DRD1/DRD5 -> GNAS group
- DRD1 -> GNAQ group
- DRD1 --- DRD2
- PMCH -> MCHR1/MCHR2
- MCHR1/MCHR2 -> GNAQ group; GNAI2 group
- OXT group (OXT, 102486567 [OXT], 102502491 [OXT], 106733328 [OXT]) -> OXTR
- OXTR -> GNAQ group
- AVP -> AVPR1A/AVPR1B; AVPR2
- AVPR2 -> GNAQ group
- AVPR1A/AVPR1B -> GNAS group
- IGF1/IGF2 -> IGF1R
- IGF1R -> IRS1/IRS4/106735628 [IRS3]
- IRS1/IRS4/106735628 [IRS3] -> PIK3CA group (PIK3CA, PIK3CD, PIK3CB, PIK3R2, PIK3R3, PIK3R1, 106736453 [PIK3CA_B_D])
- INS -> INSR
- INSR -> IRS1/IRS4/106735628 [IRS3]
- GCG -> GCGR
- GCGR -> GNAS group; GNAQ group
- PENK/PDYN -> OPRD1 group (OPRD1, OPRK1, OPRM1, OPRL1)
- OPRD1 group -> GNAQ group; GNAI2 group
- TSHB/CGA -> TSHR
- TSHR -> GNAS group; GNAQ group
- 102493219 [GH]/102493625 [GH] -> GHR
- GHR -> JAK2
- JAK2 -> STAT5A/STAT5B
- beta-Endorphin -> OPRD1 group
- IAPP -> CALCR group (CALCR, RAMP1, RAMP2, RAMP3)
- CALCR group -> GNAS group
- EPO -> EPOR
- EPOR -> JAK2
- GHRL -> GHSR
- GHSR -> GNAS group; GNAQ group
- FSHB/CGA/102494116 [FSHB] -> FSHR
- FSHR -> GNAS group
- 3',5'-Cyclic AMP -> RAPGEF3/RAPGEF4
- CGA -> LHCGR
- LHCGR -> GNAS group; GNAQ group
- alpha-Melanotropin/beta-Melanotropin/gamma-Melanotropin -> MC1R group (MC1R, MC2R, MC3R, MC4R, MC5R)
- MC1R group -> GNAS group; GNAI2 group; GNAQ group
- Corticotropin -> MC1R group
- GAST -> CCKBR
- CCKBR -> GNAQ group; GNA12 group (GNA12, GNA13, GNB1, GNB2, GNB3, GNB5, GNG2, GNG3, GNG4, GNG7, GNG8, GNG11, GNG12, GNG13, GNGT1, GNGT2, 102467951 [GNG5])
- GNA12 group -> RHOA
- GUCA2A/GUCA2B -> GUCY2C
- GUCY2C -> 3',5'-Cyclic GMP
- CCK -> CCKAR/CCKBR
- CCKAR/CCKBR -> GNAQ group; GNA12 group
- GIP -> GIPR
- GIPR -> GNAS group
- PRL -> PRLR
- PRLR -> JAK2
- JAK2 -> STAT3/STAT5A/STAT5B
- Triiodothyronine -> THRA/THRB
- VIP -> VIPR1
- VIPR1 -> GNAS group; GNAI2 group; GNAQ group
- Glucagon-like peptide 1 -> GLP1R
- GLP1R -> GNAS group; GNAQ group
- CALCB/CALCA -> CALCR
- CALCR -> GNAS group; GNAI2 group; GNAQ group
- Triiodothyronine -> ITGAV/ITGB3
- ITGAV/ITGB3 -> PLCB3 group; SRC
- Thyroxine -> ITGAV/ITGB3
- Calcitonin gene-related peptide 1/Calcitonin gene-related peptide 2 -> CALCR
- MLN -> MLNR
- AMH -> AMHR2
- AMHR2 -> SMAD1/SMAD5/SMAD9
- AMHR2 --- ACVR1/BMPR1A/102496847 [BMPR1B]
- SMAD1/SMAD5/SMAD9 -> SMAD4
- Estradiol-17beta -> ESR1/ESR2; GPER1
- GPER1 -> GNAS group
- ESR1/ESR2 -> SRC
- SRC -> PIK3CA group
- PTH -> PTH1R
- PTH1R -> GNAQ group; GNAS group
- PTHLH -> PTH1R
- ADIPOQ -> ADIPOR2/ADIPOR1
- ADIPOR2/ADIPOR1 -> APPL1
- APPL1 -> STK11
- LEP -> LEPR
- LEPR -> JAK2
- THPO -> MPL
- MPL -> JAK2

Genes
- PIK3CA (102483329): phosphatidylinositol 4,5-bisphosphate 3-kinase catalytic subunit alpha isoform [K00922; EC 2.7.1.153]
- PIK3CD (102500530): phosphatidylinositol-4,5-bisphosphate 3-kinase catalytic subunit delta [K00922; EC 2.7.1.153]
- PIK3CB (102502163): phosphatidylinositol-4,5-bisphosphate 3-kinase catalytic subunit beta [K00922; EC 2.7.1.153]
- 106736453: phosphatidylinositol 4,5-bisphosphate 3-kinase catalytic subunit alpha isoform-like [K00922; EC 2.7.1.153]
- DIO1 (102482647): iodothyronine deiodinase 1 [K01562; EC 1.21.99.4]
- PIK3R2 (102469401): phosphoinositide-3-kinase regulatory subunit 2 [K02649]
- PIK3R3 (102484444): phosphoinositide-3-kinase regulatory subunit 3 [K02649]
- PIK3R1 (102484500): phosphoinositide-3-kinase regulatory subunit 1 [K02649]
- ADRA1A (102485037): adrenoceptor alpha 1A [K04135]
- ADRA1B (102486850): adrenoceptor alpha 1B [K04136]
- ADRA1D (102489874): adrenoceptor alpha 1D [K04137]
- ADRA2A (102480728): adrenergic receptor alpha-2A [K04138]
- ADRA2B (102497260): adrenergic receptor alpha-2B [K04139]
- ADRA2C (102499472): adrenergic receptor alpha-2C [K04140]
- ADRB1 (102478713): adrenoceptor beta 1 [K04141]
- ADRB2 (102479303): adrenoceptor beta 2 [K04142]
- DRD1 (102488595): dopamine receptor D1 [K04144]
- DRD2 (102497400): dopamine receptor D2 [K04145]
- DRD3 (102483861): dopamine receptor D3 [K04146]
- AGTR1 (102469571): angiotensin II receptor type 1 [K04166]
- AGTR2 (102502405): angiotensin II receptor type 2 [K04167]
- CCKAR (102476506): cholecystokinin A receptor [K04194]
- CCKBR (102468133): cholecystokinin B receptor [K04195]
- MC1R (102490338): melanocortin 1 receptor [K04199]
- MC2R (102491977): melanocortin 2 receptor [K04200]
- MC3R (102470643): melanocortin 3 receptor [K04201]
- MC4R (102502724): melanocortin 4 receptor [K04202]
- MC5R (102491561): melanocortin 5 receptor [K04203]
- OPRD1 (102473790): delta-type opioid receptor [K04213]
- OPRK1 (102469193): kappa-type opioid receptor [K04214]
- OPRM1 (102491633): mu-type opioid receptor [K04215]
- OPRL1 (102497404): nociceptin receptor [K04216]
- SSTR1 (102487693): somatostatin receptor 1 [K04217]
- SSTR2 (102482463): somatostatin receptor 2 [K04218]
- SSTR3 (102468774): somatostatin receptor 3 [K04219]
- SSTR4 (102478724): somatostatin receptor 4 [K04220]
- SSTR5 (102473775): somatostatin receptor 5 [K04221]
- AVPR1A (102499356): arginine vasopressin receptor 1A [K04226]
- AVPR1B (102479096): arginine vasopressin receptor 1B [K04227]
- AVPR2 (102502524): arginine vasopressin receptor 2 [K04228]
- OXTR (102481416): oxytocin receptor [K04229]
- HCRTR1 (102475295): hypocretin (orexin) receptor 1 [K04238]
- HCRTR2 (102469282): hypocretin (orexin) receptor 2 [K04239]
- GPER1 (102483513): G protein-coupled estrogen receptor 1 [K04246]
- FSHR (102487198): follicle stimulating hormone receptor [K04247]
- LHCGR (102486798): luteinizing hormone/choriogonadotropin receptor [K04248]
- TSHR (102481319): thyrotropin receptor [K04249]
- GNRHR (102491851): gonadotropin-releasing hormone receptor [K04280]
- 102498810: gonadotropin-releasing hormone receptor [K04280]
- TRHR (102474681): thyrotropin releasing hormone receptor [K04282]
- 102501325: thyrotropin-releasing hormone receptor [K04282]
- GHSR (102493418): growth hormone secretagogue receptor [K04284]
- PRLHR (102489708): prolactin releasing hormone receptor [K04314]
- MCHR1 (102470707): melanin-concentrating hormone receptor 1 [K04320]
- PRKACA (102478525): protein kinase cAMP-activated catalytic subunit alpha [K04345; EC 2.7.11.11]
- PRKACB (102502506): protein kinase cAMP-activated catalytic subunit beta [K04345; EC 2.7.11.11]
- GNA12 (102501406): G protein subunit alpha 12 [K04346]
- GNG12 (102501535): G protein subunit gamma 12 [K04347]
- RAPGEF4 (102485451): Rap guanine nucleotide exchange factor 4 [K04351]
- JAK2 (102502106): Janus kinase 2 [K04447; EC 2.7.10.2]
- SMAD4 (102494008): SMAD family member 4 [K04501]
- RHOA (102487039): ras homolog family member A [K04513]
- INS (102481191): insulin [K04526]
- INSR (102469167): insulin receptor [K04527; EC 2.7.10.1]
- GNAO1 (102483059): G protein subunit alpha o1 [K04534]
- GNB1 (102482352): G protein subunit beta 1 [K04536]
- GNB2 (102484212): G protein subunit beta 2 [K04537]
- GNB5 (102487568): G protein subunit beta 5 [K04539]
- GNG3 (102494820): G protein subunit gamma 3 [K04540]
- GNG4 (102493758): G protein subunit gamma 4 [K04541]
- 102467951: guanine nucleotide-binding protein G(I)/G(S)/G(O) subunit gamma-5 [K04542]
- GNG7 (102476928): G protein subunit gamma 7 [K04543]
- GNG8 (102493874): G protein subunit gamma 8 [K04544]
- GNG11 (102492339): G protein subunit gamma 11 [K04546]
- GNG13 (102476704): G protein subunit gamma 13 [K04547]
- GNGT1 (102491914): G protein subunit gamma transducin 1 [K04548]
- GNGT2 (102495706): G protein subunit gamma transducin 2 [K04549]
- CALCR (102480381): calcitonin receptor [K04576]
- CRHR1 (102478239): corticotropin releasing hormone receptor 1 [K04578]
- CRHR2 (102499284): corticotropin releasing hormone receptor 2 [K04579]
- GIPR (102496762): gastric inhibitory polypeptide receptor [K04580]
- GLP1R (102475364): glucagon-like peptide 1 receptor [K04581]
- GCGR (102494030): glucagon receptor [K04583]
- GHRHR (102475603): growth hormone releasing hormone receptor [K04584]
- PTH1R (102475271): parathyroid hormone 1 receptor [K04585]
- VIPR1 (102476086): vasoactive intestinal peptide receptor 1 [K04589]
- GNAI2 (102475420): G protein subunit alpha i2 [K04630]
- GNAI3 (102476737): G protein subunit alpha i3 [K04630]
- GNAI1 (102479323): G protein subunit alpha i1 [K04630]
- GNAS (102489563): guanine nucleotide-binding protein G(s) subunit alpha isoforms XLas [K04632]
- 102501321: guanine nucleotide-binding protein G(s) subunit alpha [K04632]
- GNAQ (102468263): G protein subunit alpha q [K04634]
- GNA11 (102479071): G protein subunit alpha 11 [K04635]
- GNA14 (102469090): G protein subunit alpha 14 [K04636]
- GNA15 (102502424): G protein subunit alpha 15 [K04637]
- GNA13 (102488219): G protein subunit alpha 13 [K04639]
- AMH (102495762): anti-Mullerian hormone [K04665]
- AMHR2 (102473834): anti-Mullerian hormone receptor type 2 [K04672; EC 2.7.11.30]
- BMPR1A (102483055): bone morphogenetic protein receptor type 1A [K04673; EC 2.7.11.30]
- ACVR1 (102471973): activin A receptor type 1 [K04675; EC 2.7.11.30]
- SMAD1 (102492355): SMAD family member 1 [K04676]
- STAT3 (102492738): signal transducer and activator of transcription 3 [K04692]
- MCHR2 (102474214): melanin-concentrating hormone receptor 2 [K05054]
- LEPR (102474634): leptin receptor [K05062]
- EPOR (102479112): erythropoietin receptor [K05079]
- GHR (102475227): growth hormone receptor [K05080]
- PRLR (102500746): prolactin receptor [K05081]
- MPL (102481574): MPL proto-oncogene, thrombopoietin receptor [K05082]
- IGF1R (102473496): insulin like growth factor 1 receptor [K05087; EC 2.7.10.1]
- CCK (102473848): cholecystokinin [K05226]
- POMC (102498583): proopiomelanocortin [K05228]
- PMCH (102489820): pro-melanin-concentrating hormone [K05229]
- SST (102494418): somatostatin [K05237]
- AVP (102502924): arginine vasopressin [K05242]
- 102486567: oxytocin-neurophysin 1 [K05243]
- OXT (102502061): oxytocin/neurophysin I prepropeptide [K05243]
- 102502491: oxytocin-neurophysin 1 [K05243]
- 106733328: oxytocin-neurophysin 1 [K05243]
- HCRT (102481018): hypocretin (orexin) neuropeptide [K05246]
- FSHB (102490240): follitropin subunit beta [K05250]
- 102494116: gonadotropin subunit beta-1-like [K05250]
- TSHB (102501103): thyrotropin subunit beta [K05251]
- GNRH1 (102493143): gonadotropin releasing hormone 1 [K05252]
- GNRH2 (102500815): gonadotropin releasing hormone 2 [K05252]
- TRH (102470081): thyrotropin-releasing hormone [K05253]
- GHRL (102500443): ghrelin [K05254]
- CRH (102475506): corticotropin releasing hormone [K05256]
- UCN3 (102477208): urocortin 2/3 [K05257]
- 102480613: urocortin 2/3 [K05257]
- UCN2 (102487587): urocortin 2/3 [K05257]
- GIP (102476328): gastric inhibitory polypeptide [K05258]
- GCG (102477822): glucagon [K05259]
- GHRH (102490694): growth hormone-releasing hormone [K05260]
- PTH (102476809): parathyroid hormone [K05261]
- VIP (102495073): vasoactive intestinal peptide [K05264]
- MLN (102474039): motilin [K05265]
- MLNR (102481867): motilin receptor [K05266]
- LEP (102469400): leptin [K05424]
- EPO (102477477): erythropoietin [K05437]
- 102493219: growth hormone [K05438]
- 102493625: growth hormone [K05438]
- PRL (102500251): prolactin [K05439]
- IGF1 (102490248): insulin like growth factor 1 [K05459]
- THRA (102494660): thyroid hormone receptor, alpha [K05547]
- SRC (102491807): SRC proto-oncogene, non-receptor tyrosine kinase [K05704; EC 2.7.10.2]
- DRD5 (102470540): dopamine receptor D5 [K05840]
- PLCB3 (102472532): phospholipase C beta 3 [K05858; EC 3.1.4.11]
- PLCB4 (102476196): phospholipase C beta 4 [K05858; EC 3.1.4.11]
- PLCB1 (102477438): phospholipase C beta 1 [K05858; EC 3.1.4.11]
- PLCB2 (102492903): phospholipase C beta 2 [K05858; EC 3.1.4.11]
- ITGAV (102469850): integrin subunit alpha V [K06487]
- ITGB3 (102486101): integrin subunit beta 3 [K06493]
- THPO (102496781): thrombopoietin [K06854]
- ADIPOQ (102500065): adiponectin, C1Q and collagen domain containing [K07296]
- ADIPOR2 (102468839): adiponectin receptor 2 [K07297]
- ADIPOR1 (102472197): adiponectin receptor 1 [K07297]
- STK11 (102502422): serine/threonine kinase 11 [K07298; EC 2.7.11.1]
- GNB3 (102503265): G protein subunit beta 3 [K07825]
- GNG2 (102490695): G protein subunit gamma 2 [K07826]
- RAPGEF3 (102502265): Rap guanine nucleotide exchange factor 3 [K08014]
- IAPP (102474979): islet amyloid polypeptide [K08039]
- ADCY1 (102468873): adenylate cyclase 1 [K08041; EC 4.6.1.1]
- ADCY2 (102492353): adenylate cyclase 2 [K08042; EC 4.6.1.1]
- ADCY3 (102477532): adenylate cyclase 3 [K08043; EC 4.6.1.1]
- ADCY4 (102490273): adenylate cyclase 4 [K08044; EC 4.6.1.1]
- ADCY5 (102490639): adenylate cyclase 5 [K08045; EC 4.6.1.1]
- ADCY6 (102468478): adenylate cyclase 6 [K08046; EC 4.6.1.1]
- ADCY7 (102496578): adenylate cyclase 7 [K08047; EC 4.6.1.1]
- ADCY8 (102472317): adenylate cyclase 8 [K08048; EC 4.6.1.1]
- ADCY9 (102477344): adenylate cyclase 9 [K08049; EC 4.6.1.1]
- SLC16A10 (102495766): solute carrier family 16 member 10 [K08187]
- SLC16A2 (102471672): solute carrier family 16 member 2 [K08231]
- THRB (102496584): thyroid hormone receptor beta [K08362]
- RAMP1 (102480562): receptor activity modifying protein 1 [K08447]
- RAMP2 (102486638): receptor activity modifying protein 2 [K08448]
- RAMP3 (102502370): receptor activity modifying protein 3 [K08449]
- CGA (102467691): glycoprotein hormones, alpha polypeptide [K08522]
- ESR1 (102497715): estrogen receptor 1 [K08550]
- ESR2 (102492213): estrogen receptor 2 [K08551]
- APPL1 (102477144): adaptor protein, phosphotyrosine interacting with PH domain and leucine zipper 1 [K08733]
- SLCO1C1 (102476507): solute carrier organic anion transporter family member 1C1 [K08747]
- AGT (102471092): angiotensinogen [K09821]
- STAT5A (102481444): signal transducer and activator of transcription 5A [K11223]
- STAT5B (102492323): signal transducer and activator of transcription 5B [K11224]
- GUCY2C (102495739): guanylate cyclase 2C [K12320; EC 4.6.1.2]
- NPR1 (102482734): natriuretic peptide receptor 1 [K12323; EC 4.6.1.2]
- NPR2 (102502023): natriuretic peptide receptor 2 [K12324; EC 4.6.1.2]
- NPR3 (102502066): atrial natriuretic peptide clearance receptor [K12325]
- CALCB (102471486): calcitonin [K12332]
- CALCA (102471905): calcitonin [K12332]
- NPPA (102476150): natriuretic peptide A [K12334]
- NPPB (102475747): natriuretic peptide B [K12335]
- NPPC (102501023): natriuretic peptide C [K12336]
- NOS1 (102480558): nitric oxide synthase 1 [K13240; EC 1.14.13.39]
- 102496847: bone morphogenetic protein receptor type-1B [K13578; EC 2.7.11.30]
- GAST (102483537): gastrin [K13768]
- IGF2 (102481608): insulin like growth factor 2 [K13769]
- SLC40A1 (102490153): solute carrier family 40 member 1 [K14685]
- 102490568: solute carrier family 40 member 1 [K14685]
- HEPHL1 (102488215): hephaestin like 1 [K14735; EC 1.16.3.1]
- HEPH (102498468): hephaestin [K14735; EC 1.16.3.1]
- PDYN (102483210): prodynorphin [K15840]
- IRS1 (102496620): insulin receptor substrate 1 [K16172]
- SMAD5 (102472483): SMAD family member 5 [K16790]
- SMAD9 (102491055): SMAD family member 9 [K16791]
- 106735628: insulin receptor substrate 3 [K17445]
- IRS4 (102489416): insulin receptor substrate 4 [K17446]
- DIO2 (102480600): iodothyronine deiodinase 2 [K17904; EC 1.21.99.4]
- PENK (102488454): proenkephalin [K18832]
- PRKG2 (102489899): protein kinase, cGMP-dependent, type II [K19477; EC 2.7.11.12]
- PTHLH (102479070): parathyroid hormone like hormone [K22608]
- HAMP (102476097): hepcidin antimicrobial peptide [K23106]
- UCN (102467714): urocortin [K23142]
- GUCA2A (102476185): guanylate cyclase activator 2 [K25556]
- GUCA2B (102476598): guanylate cyclase activator 2 [K25556]
